UMP biosynthesis via salvage pathway in Natronobacterium lacisalsi AJ5

Class: Pyrimidine metabolism. Proteins placed by automatic annotation (unreviewed entries).

Sub-pathway: UMP from uracil
Step 1 of 1: uracil phosphoribosyltransferase (EC 2.4.2.9). Genes: upp (C445_08914, M0LJI8)
  UMP + diphosphate = 5-phospho-alpha-D-ribose 1-diphosphate + uracil [RHEA:13017]

Sub-pathway: UMP from uridine
Step 1 of 1: uridine/cytidine kinase (EC 2.7.1.48). Genes: udk (C445_13992, M0LGR0)
  uridine + ATP = UMP + ADP + H(+) [RHEA:16825]
  cytidine + ATP = CMP + ADP + H(+) [RHEA:24674]
